Menaquinone biosynthesis in Micromonospora chaiyaphumensis

Class: Quinol/quinone metabolism. Proteins placed by automatic annotation (unreviewed entries).

Sub-pathway: menaquinol from 1,4-dihydroxy-2-naphthoate
Step 2 of 2: demethylmenaquinone methyltransferase (EC 2.1.1.163). Genes: menG (GA0070214_102673, A0A1C4VRV6)
  a 2-demethylmenaquinol + S-adenosyl-L-methionine = a menaquinol + S-adenosyl-L-homocysteine + H(+) [RHEA:42640]

Not placed at a step:
Member: futalosine hydrolase (EC 3.2.2.26). Genes: mqnB (GA0070214_102544, A0A1C4VMQ3)
  futalosine + H2O = dehypoxanthine futalosine + hypoxanthine [RHEA:25904]
Member: aminodeoxyfutalosine synthase (EC 2.5.1.120). Genes: mqnE (GA0070214_102707, A0A1C4VTS6)
  3-[(1-carboxyvinyl)-oxy]benzoate + S-adenosyl-L-methionine + H2O = 6-amino-6-deoxyfutalosine + hydrogencarbonate + L-methionine + H(+) [RHEA:33075]
Member: cyclic dehypoxanthinyl futalosine synthase (EC 1.21.98.1). Genes: mqnC (GA0070214_102675, A0A1C4VRX7)
  dehypoxanthine futalosine + S-adenosyl-L-methionine = cyclic dehypoxanthinylfutalosinate + 5'-deoxyadenosine + L-methionine + H(+) [RHEA:33083]
Member: 5,8-dihydroxy-2-naphthoate synthase (EC 4.1.99.29). Genes: mqnD (GA0070214_102546, A0A1C4VN50)
  cyclic dehypoxanthinylfutalosinate = 1,4-dihydroxy-6-naphthoate + dihydroxyacetone [RHEA:33087]
Member: chorismate dehydratase (EC 4.2.1.151). Genes: mqnA (GA0070214_102686, A0A1C4VS90)
  chorismate = 3-[(1-carboxyvinyl)-oxy]benzoate + H2O [RHEA:40051]
